Cellular respiration > oxidative phosphorylation > alternative NAD(P)H dehydrogenase activities > mitochondrial uncoupling protein (PUMP)
Arabidopsis thaliana, MapMan bin assignment (PLAZA 5.0)

Identifier: 2.4.2.3
Parent bin: Cellular respiration > oxidative phosphorylation > alternative NAD(P)H dehydrogenase activities

Genes assigned to this bin (2):
- PUMP1 (plant uncoupling mitochondrial protein 1)
- UCP2 (uncoupling protein 2)
